One subsystem of AGORA2 Enterococcus durans IPLA 655, a genome-scale metabolic model of Enterococcus durans IPLA 655, version 2.01: 7 reactions and 14 genes.

1. (2E,6E)-farnesyl-diphosphate diphosphate-lyase(alpha-farnesene-forming)
   Farnesyl diphosphate ⇌ alpha-Farnesene + Diphosphate  (cytosol)
   Genes: WP_005879019.1 or H318_RS25115

2. Hydroxymethylglutaryl CoA reductase (ir), EC 1.1.1.88
   2 H+ + Hydroxymethylglutaryl-CoA + 2 NADH → CoA + (R)-mevalonate + 2 NAD+  (cytosol)
   Genes: H318_RS0115520

3. Mevalonate Kinase (ATP) Cytosol
   ATP + (R)-mevalonate → (R)-5-phosphonatomevalonate(3-) + ADP + H+  (cytosol)
   Genes: (H318_RS17145 or WP_005875402.1) or (WP_005876107.1 or H318_RS18870)

4. Phosphomevalonate Kinase, Cytosol
   (R)-5-phosphonatomevalonate(3-) + ATP → (R)-5-Diphosphomevalonate + ADP  (cytosol)
   Genes: H318_RS17135 or WP_005875399.1

5. Diphosphomevalonate Decarboxylase, Cytosol
   (R)-5-Diphosphomevalonate + ATP → ADP + CO2 + Isopentenyl diphosphate + phosphate  (cytosol)
   Genes: H318_RS17140 or WP_005875400.1

6. Isopentenyl-Diphosphate D-Isomerase, EC 5.3.3.2
   Isopentenyl diphosphate ⇌ Dimethylallyl diphosphate  (cytosol)
   Genes: H318_RS17130

7. Hydroxymethylglutaryl CoA synthase, EC 2.3.3.10
   CoA + H+ + Hydroxymethylglutaryl-CoA ⇌ Acetoacetyl-CoA + Acetyl-CoA + H2O  (cytosol)
   Genes: WP_005878653.1 or H318_RS24380

Genes: H318_RS17140, WP_005875400.1, WP_005879019.1, H318_RS25115, H318_RS0115520, WP_005878653.1, H318_RS24380, H318_RS17130, H318_RS17145, WP_005875402.1, WP_005876107.1, H318_RS18870, H318_RS17135, WP_005875399.1

Subsystem: Squalene and cholesterol synthesis